Organism: Zygosaccharomyces bailii CLIB 213. Proteins placed by automatic annotation (unreviewed entries).

Sub-pathway: (R)-lactate from methylglyoxal
Step 1 of 2: lactoylglutathione lyase (EC 4.4.1.5). Genes: BN860_03378g (A0A8J2TBF8)
  (R)-S-lactoylglutathione = methylglyoxal + glutathione [RHEA:19069]
Step 2 of 2: hydroxyacylglutathione hydrolase (EC 3.1.2.6). Genes: BN860_02652g (A0A8J2X7R8)
  an S-(2-hydroxyacyl)glutathione + H2O = a 2-hydroxy carboxylate + glutathione + H(+) [RHEA:21864]
  (R)-S-lactoylglutathione + H2O = (R)-lactate + glutathione + H(+) [RHEA:25245]

Pathway: methylglyoxal degradation (secondary metabolite metabolism) in Zygosaccharomyces bailii CLIB 213.
